Histidine biosynthesis in Treponema denticola ATCC 35405

Genome GCF_000008185.1 (Spirochaetota); 2 of 11 orthologous groups present.

- PrsA, Phosphoribosylpyrophosphate synthetase (COG0462; EC 2.7.6.1): TDE_RS12820 (WP_002667047.1, 418 aa)
- HIS2, Histidinol phosphatase, PHP family (COG1387; EC 3.1.3.15): TDE_RS03855 (WP_002682046.1, 269 aa)
Not found in this genome: HisG (COG0040), HisI2 (COG0140), HisI1 (COG0139), HisA (COG0106), HisF (COG0107), HisH (COG0118), HisB2 (COG0131), HisB1/GmhB (COG0241), HisD (COG0141)
